L-lysine degradation via saccharopine pathway in Kineobactrum sediminis

Class: Amino-acid degradation. Proteins placed by automatic annotation (unreviewed entries).

Sub-pathway: glutaryl-CoA from L-lysine
Step 6 of 6: dihydrolipoyllysine-residue succinyltransferase (EC 2.3.1.61). Genes: CWI75_07695 (A0A2N5Y4G9)
  N(6)-[(R)-dihydrolipoyl]-L-lysyl-[protein] + succinyl-CoA = N(6)-[(R)-S(8)-succinyldihydrolipoyl]-L-lysyl-[protein] + CoA [RHEA:15213]
